Vesicle trafficking > post-Golgi trafficking > clathrin coated vesicle (CCV) machinery > AP-4 vacuole cargo adaptor complex > medium subunit mu (AP4M)
Tripterygium wilfordii, MapMan bin assignment (PLAZA 5.0)

Identifier: 22.3.1.5.3
Parent bin: Vesicle trafficking > post-Golgi trafficking > clathrin coated vesicle (CCV) machinery > AP-4 vacuole cargo adaptor complex

Genes assigned to this bin (2):
- TWI56G1172
- TWI56G0545
